5q35 copy number variation
Equus caballus pathway, WikiPathways WP5380
This pathway was inferred from Homo sapiens pathway WP5380.gpml (WP5380_r140549) with a 88.0% conversion rate.
Classified as: disease of mental health; disease pathway; Sotos syndrome

A deletion in the chromosomal region 5q35 can cause the rare genetic disorder Sotos syndrome. Sotos syndrome is characterised by psychiatric disorders (autism, intellectual disability, developmental delay) and excessive growth. Also, duplication of 5q35 has been recorded.

How the pathway is wired (the order is not curated; it follows the arrows of the diagram):
1. NTN1 stimulates UNC5A
2. UNC5A binds MAGED1 (PMID 12598531)
3. MAGED1 leads to [Netrin signaling pathway] (By similarity)
4. hsa-miR-654-5p inhibits GPRIN1 (By similarity; PMID 34805531)
5. GPRIN1 stimulates [Canonical NF-kB pathway] (By similarity; PMID 34805531)
6. RN7SL684P leads to Function unknown
7. HIGD2A binds COX5B:MT-CO1 (COX1):COX5A:COX6A1:COX7A1:COX8A:COX4I1:COX7C:MT-CO3 (COX3):COX6B1:COX6C:MT-CO2 (COX2):COX7B:HIGD2A complex (PMID 22342701)
8. CLTB binds HIP1R (PMID 15533940)
9. CLTB binds HIP1 (PMID 15533940)
10. FAF2 stimulates IGF1R (PMID 26692333)
11. FAF2 leads to [Protein ubiquitination] (PMID 18711132, 24215460)
12. IGF1R stimulates [IGF-1 signaling] (PMID 26692333)
13. RNF44 binds HIC2 (PMID 36650953)
14. HIC2 inhibits PTPRN2 (PMID 36650953)
15. SNCB inhibits SNCA (PMID 11683992)
16. SIMC1 inhibits CAPN3 (PMID 23707407)
17. KIAA1191 binds NELFB (PMID 21153684)
18. KIAA1191 leads to May be involved in the regulation of neuronal survival, differentiation and axonal outgrowth
19. ARL10 leads to Function unknown
20. NOP16 binds EED (PMID 37397991)
21. NOP16 binds KDM6B (PMID 37397991)
22. NOP16 leads to acts as a H3K27 mimic increases selectively H3K27me3 when knocked out
23. CDHR2 binds ANKS4B:USH1C:CDHR5:MYO7B:CDHR2 complex (PMID 24725409)
24. CDHR2 binds CDHR5 (requires Ca²⁺; PMID 24725409)
25. CDHR2 leads to May play a role in cell-cell adhesion and contact inhibition (PMID 12117771)
26. CDHR5 leads to Controls the packing of microvilli at the apical membrane of epithelial cells
27. EIF4E1B binds 7-methylguanosine-containing mRNA cap (xenopus; PMID 25463438)
28. 7-methylguanosine-containing mRNA cap leads to Facilitates ribosome binding
29. TSPAN17 stimulates ADAM10 (PMID 28600292)
30. UIMC1 binds BABAM2:BRCA1-A complex:ABRAXAS1:BRCC3:BABAM1:UIMC1 complex (PMID 17525340)
31. ZNF346 binds dsRNA (PMID 24521053)
32. ZNF346 binds may bind to miRNA hairpins (PMID 28431233)
33. ZNF346 binds (dsDNA, ssRNA) (PMID 24521053)
34. D-glucose is converted to D-glucose 6-phosphate (catalysed by HK3; PMID 8717435)
35. D-fructose is converted to D-fructose-6-phosphate (catalysed by HK3; PMID 8717435)
36. PNPLA2 needs ABHD5 (inhibited by FAF2; PMID 23297223)
37. PNPLA2 stimulates Lipid droplet degradation (PMID 23297223)
38. (6-Hydroxydopamine, Staurosporine) stimulates [Apoptosis] (inhibited by SNCB; PMID 12867415)
39. BRCA1:BARD1 complex binds (H2AX, H2A) (stimulated by BABAM2:BRCA1-A complex:ABRAXAS1:BRCC3:BABAM1:UIMC1 complex)
40. PTH stimulates SLC34A1
41. FGF1 binds FGFR4 (PMID 10736564)
42. FGFR4 stimulates CYP7A1 (PMID 17623664)
43. CYP7A1 stimulates [Primary bile acid biosynthesis] (PMID 17623664)
44. CYP7A1 stimulates [Secondary bile acid biosynthesis] (PMID 17623664)
45. FGF19 binds FGFR4 (PMID 17623664)
46. PRR7 binds FBXW7:PRR7 complex (PMID 27458189)
47. PRR7 binds SRC (PMID 21460222)
48. PRR7 binds GRIN1:GRIN2B:PRR7 complex (PMID 27458189)
49. SRC stimulates [Apoptosis] (PMID 21460222)
50. FAM193B leads to Function unknown
51. DOK3 stimulates (ABL1, INPP5D) (PMID 34820053)
52. (ABL1, INPP5D) inhibits (MAPK9, MAPK10, MAPK8) (PMID 34820053)
53. PDLIM7 binds TPM2 (PMID 10359609)
54. TMED9 stimulates ARFGAP2 (PMID 19296914)
55. TMED9 binds (TMED10, TMED2)
56. TMED9 binds PTPN2 [endoplasmic reticulum]
57. DDX41 binds RNA (PMID 25920683)
58. DBN1 binds CXCR4 (PMID 20215400)
59. DBN1 binds F-Actin (PMID 20215400)
60. PFN3 binds (Phosphatidylinositol 4,5-bisphosphate, Phosphatidylinositol 3-phosphate, Polyproline, Phosphatidylinositol 4-phosphate) (PMID 19419568)
61. PFN3 binds Actin (PMID 19419568)
62. F12 is converted to [Coagulation cascade] (PMID 2888762)
63. GRK6 inhibits DRD2 (PMID 12718862)
64. RGS14 inhibits (GNAI3, GNAI1) (PMID 17635935)
65. RGS14 stimulates (GNAI2, GNAI3) (PMID 17635935)
66. RGS14 leads to [MAP kinase signaling pathway] (PMID 17635935)
67. MXD3 binds MAX (By similarity; PMID 8521822)
68. LMAN2 binds High-mannose N-glycan group (By similarity)
69. LMAN2 binds N-acetyl-D-galactosamine (By similarity)
70. LMAN2 binds O-glycans (By similarity)
71. LMAN2 leads to involved in ER secretory pathway (By similarity)
72. RAB24 leads to Involved in autophagy-related processes
73. PRELID1 stimulates cardiolipins [mitochondria] (PMID 23931759)
74. PRELID1 binds TRIAP1:PRELID1 complex (PMID 23931759)
75. JUN is converted to JUN (catalysed by FBXW7:PRR7 complex; PMID 27458189)
76. H3-3B is converted to H3-3B (catalysed by NSD1; PMID 21196496)
77. MYC binds MAX (inhibited by MXD3; PMID 8521822)
78. O3-(β-D-xylosyl)-L-serine residue is converted to O3-(4-β-D-galactosyl-β-D-xylosyl)-L-serine residue (catalysed by B4GALT7; Rhea 15297; PMID 24052259)
79. UDP-α-D-galactose is converted to UDP (catalysed by B4GALT7; Rhea 15297; PMID 24052259)
80. PLCG1 is converted to PLCG1 (catalysed by FGFR4; PMID 7518429)
81. PLCG1 stimulates Inositol 1,4,5-trisphosphate
82. PLCG1 stimulates Diacylglycerol
83. FRS2 is converted to FRS2 (catalysed by FGFR4)
84. FRS2 stimulates GAB1
85. FRS2 stimulates PIK3R1
86. FRS2 stimulates SOS1
87. FRS2 leads to [PI3K-AKT1 signaling pathway]
88. FRS2 stimulates GRB2
89. FRS2 is converted to [MAP kinase signaling pathway]
90. G protein-coupled receptors is converted to G protein-coupled receptors (catalysed by GRK6)
91. G protein-coupled receptors leads to Desensitization and internalization
92. JUN is converted to JUN (inhibited by FBXW7:PRR7 complex; PMID 27458189)
93. JUN leads to degradation
94. phosphatidic acids [vesicle] -- phosphatidic acids [mitochondria]
95. (Phosphate, Na⁺) is converted to (Phosphate, Na⁺) (catalysed by SLC34A1; PMID 26047794, 8327470, 12324554, 20335586)
96. (Phosphate, Na⁺) is converted to (Phosphate, Na⁺)
97. vesicle is converted to vesicle (catalysed by TRIAP1:PRELID1 complex)
98. vesicle is converted to vesicle

Also drawn, without a connecting line: MIR4281; MIR1271; phosphatidic acids [vesicle]

Members (109): PDLIM7, PTPRN2, DOK3, TMED9, COX5B, PRELID1, COX1, HIGD2A, NSD1, F12, PRR7, MAGED1, SRC, BABAM2, HIC2, UNC5A, FAF2, MAX, LMAN2, SNCA, FRS2, COX5A, ANKS4B, GRIN1, HIP1, SLC34A1, ZNF346, MYC, SNCB, TPM2, RAB24, PTH, COX6A1, TSPAN17, KIAA1191, FGF1, BRCA1, COX7A1, JUN, PLCG1, B4GALT7, PTPN2, GNAI3, TMED10, NELFB, ABHD5, COX8A, FGFR4, DRD2, GNAI2, COX4I1, H3-3B, ABRAXAS1, MAPK9, DBN1, KDM6B, FAM193B, GPRIN1, IGF1R, MAPK10, BRCC3, DDX41, GRB2, USH1C, CDHR5, TMED2, GRIN2B, ARL10, NOP16, PFN3, COX7C, SOS1, PIK3R1, COX3, FBXW7, H2AX, HK3, SIMC1, GAB1, ABL1, NTN1, BARD1, ARFGAP2, FGF19, UIMC1, GRK6, RNF44, EIF4E1B, RGS14, CXCR4, MYO7B, TRIAP1, PNPLA2, COX6B1, MAPK8, MXD3, GNAI1, HIP1R, COX6C, CYP7A1, COX2, INPP5D, CLTB, BABAM1, COX7B, CAPN3, EED, ADAM10, CDHR2

Compounds: Phosphatidylinositol 4,5-bisphosphate (CHEBI:18348), dsDNA (CHEBI:4705), Phosphatidylinositol 3-phosphate (CHEBI:26034), D-fructose-6-phosphate (Wikidata Q32039197), D-glucose 6-phosphate (CHEBI:4170), 6-Hydroxydopamine (CHEBI:78741), Polyproline (CHEBI:8321), cardiolipins (CHEBI:28494), RNA (CHEBI:33697), D-glucose (CHEBI:17634), O3-(β-D-xylosyl)-L-serine residue (ChEBI 132085), Phosphate (CHEBI:43474), D-fructose (CHEBI:15824), UDP-α-D-galactose (ChEBI 66914), Phosphatidylinositol 4-phosphate (CHEBI:17526), UDP (ChEBI 58223), O3-(4-β-D-galactosyl-β-D-xylosyl)-L-serine residue (ChEBI 132088), High-mannose N-glycan group (CHEBI:156208), phosphatidic acids (CHEBI:16337), N-acetyl-D-galactosamine (CHEBI:28037), O-glycans (CHEBI:59521), Inositol 1,4,5-trisphosphate (CHEBI:16595), Diacylglycerol (HMDB0242173), Ca²⁺ (CHEBI:29108), Staurosporine (CHEBI:57491), Na⁺ (CHEBI:29101)

Linked pathways: Apoptosis; Primary bile acid biosynthesis; Coagulation cascade; IGF-1 signaling; Netrin signaling pathway; Canonical NF-kB pathway; Protein ubiquitination; MAP kinase signaling pathway; PI3K-AKT1 signaling pathway; Secondary bile acid biosynthesis
Diagram labels: LEGEND; Conversion; Stimulation; Catalysis; Aggregation; Binding; Inhibition; Neurite outgrowth; Phosphorylated; Ubiquitinated; DNA damage repair; Methylated; chr5:175,720,924; ATP-dependent RNA helicase; Accumulation; Renal brush border membrane; Liposome
Notes on components:
- BRCA1-A complex: Complex portal
References:
- Polprasert C et al. (2015) Inherited and Somatic Defects in DDX41 in Myeloid Neoplasms. Cancer Cell. PMID 25920683
- Kravchick DO et al. (2016) Synaptonuclear messenger PRR7 inhibits c-Jun ubiquitination and regulates NMDA-mediated excitotoxicity. EMBO J. PMID 27458189
- da Costa CA et al. (2003) Beta-synuclein displays an antiapoptotic p53-dependent phenotype and protects neurons from 6-hydroxydopamine-induced caspase 3 activation: cross-talk with alpha-synuclein and implication for Parkinson's disease. J Biol Chem. PMID 12867415
- Chen CY et al. (2005) Huntingtin-interacting protein 1 (Hip1) and Hip1-related protein (Hip1R) bind the conserved sequence of clathrin light chains and thereby influence clathrin assembly in vitro and actin distribution in vivo. J Biol Chem. PMID 15533940
- Nufer O et al. (2003) Profile-based data base scanning for animal L-type lectins and characterization of VIPL, a novel VIP36-like endoplasmic reticulum protein. J Biol Chem. PMID 12609988
- Kubacka D et al. (2015) Distinct features of cap binding by eIF4E1b proteins. J Mol Biol. PMID 25463438
- Kurosu H et al. (2007) Tissue-specific expression of betaKlotho and fibroblast growth factor (FGF) receptor isoforms determines metabolic activity of FGF19 and FGF21. J Biol Chem. PMID 17623664
- Ylä-Anttila P et al. (2018) Roles for RAB24 in autophagy and disease. Small GTPases. PMID 28463543
- Hrdinka M et al. (2011) PRR7 is a transmembrane adaptor protein expressed in activated T cells involved in regulation of T cell receptor signaling and apoptosis. J Biol Chem. PMID 21460222
- Hashimoto M et al. (2001) beta-Synuclein inhibits alpha-synuclein aggregation: a possible role as an anti-parkinsonian factor. Neuron. PMID 11683992
- Potting C et al. (2013) TRIAP1/PRELI complexes prevent apoptosis by mediating intramitochondrial transport of phosphatidic acid. Cell Metab. PMID 23931759
- Anamika et al. (2014) Molecular basis for impaired DNA damage response function associated with the RAP80 deltaE81 defect. J Biol Chem. PMID 24627472
- Loo BB et al. (2000) Production and characterization of the extracellular domain of recombinant human fibroblast growth factor receptor 4. Int J Biochem Cell Biol. PMID 10736564
- Zhang Y et al. (2021) ULK1 Suppresses Osteoclast Differentiation and Bone Resorption via Inhibiting Syk-JNK through DOK3. Oxid Med Cell Longev. PMID 34820053
- Cho H et al. (2007) Localization of Gi alpha proteins in the centrosomes and at the midbody: implication for their role in cell division. J Cell Biol. PMID 17635935
- Tahvanainen J et al. (2009) PRELI is a mitochondrial regulator of human primary T-helper cell apoptosis, STAT6, and Th2-cell differentiation. Blood. PMID 18945965
- Palma F et al. (1996) Purification and characterization of the carboxyl-domain of human hexokinase type III expressed as fusion protein. Mol Cell Biochem. PMID 8717435
- Magen D et al. (2010) A loss-of-function mutation in NaPi-IIa and renal Fanconi's syndrome. N Engl J Med. PMID 20335586
- Zhou W et al. (2021) miR-654-5p promotes gastric cancer progression via the GPRIN1/NF-kappaB pathway. Open Med (Wars). PMID 34805531
- Tsutsui Y et al. (2013) Crystal structures of β-1,4-galactosyltransferase 7 enzyme reveal conformational changes and substrate binding. J Biol Chem. PMID 24052259
- Mishra M et al. (2011) Characterizing the novel protein p33MONOX. Mol Cell Biochem. PMID 21153684
- Williams ME et al. (2003) UNC5H1 induces apoptosis via its juxtamembrane region through an interaction with NRAGE. J Biol Chem. PMID 12598531
- Pa©rez-Marta­nez M et al. (2010) F-actin-binding protein drebrin regulates CXCR4 recruitment to the immune synapse. J Cell Sci. PMID 20215400
- Burge RG et al. (2014) Structural characterization of interactions between the double-stranded RNA-binding zinc finger protein JAZ and nucleic acids. Biochemistry. PMID 24521053
- Luo R et al. (2009) Arf GAP2 is positively regulated by coatomer and cargo. Cell Signal. PMID 19296914
- Vainikka S et al. (1994) Signal transduction by fibroblast growth factor receptor-4 (FGFR-4). Comparison with FGFR-1. J Biol Chem. PMID 7518429
- Cool DE et al. (1987) Characterization of the human blood coagulation factor XII gene. Intron/exon gene organization and analysis of the 5'-flanking region. J Biol Chem. PMID 2888762
- Reyat JS et al. (2017) ADAM10-Interacting Tetraspanins Tspan5 and Tspan17 Regulate VE-Cadherin Expression and Promote T Lymphocyte Transmigration. J Immunol. PMID 28600292
- Treiber T et al. (2017) A Compendium of RNA-Binding Proteins that Regulate MicroRNA Biogenesis. Mol Cell. PMID 28431233
- Pria© D et al. (2002) Nephrolithiasis and osteoporosis associated with hypophosphatemia caused by mutations in the type 2a sodium-phosphate cotransporter. N Engl J Med. PMID 12324554
- Ono Y et al. (2013) PLEIAD/SIMC1/C5orf25, a novel autolysis regulator for a skeletal-muscle-specific calpain, CAPN3, scaffolds a CAPN3 substrate, CTBP1. J Mol Biol. PMID 23707407
- Okazaki N et al. (2002) Protocadherin LKC, a new candidate for a tumor suppressor of colon and liver cancers, its association with contact inhibition of cell proliferation. Carcinogenesis. PMID 12117771
- Xia Y et al. (2014) Pathogenic mutation of UBQLN2 impairs its interaction with UBXD8 and disrupts endoplasmic reticulum-associated protein degradation. J Neurochem. PMID 24215460
- Hurlin PJ et al. (1995) Mad3 and Mad4: novel Max-interacting transcriptional repressors that suppress c-myc dependent transformation and are expressed during neural and epidermal differentiation. EMBO J. PMID 8521822
- Guy PM et al. (1999) The PDZ domain of the LIM protein enigma binds to beta-tropomyosin. Mol Biol Cell. PMID 10359609
- Luo F et al. (2023) Hypermethylation of HIC2 is a potential prognostic biomarker and tumor suppressor of glioma based on bioinformatics analysis and experiments. CNS Neurosci Ther. PMID 36650953
- Crawley SW et al. (2014) Intestinal brush border assembly driven by protocadherin-based intermicrovillar adhesion. Cell. PMID 24725409
- Wang B et al. (2007) Abraxas and RAP80 form a BRCA1 protein complex required for the DNA damage response. Science. PMID 17525340
- Schlingmann KP et al. (2016) Autosomal-Recessive Mutations in SLC34A1 Encoding Sodium-Phosphate Cotransporter 2A Cause Idiopathic Infantile Hypercalcemia. J Am Soc Nephrol. PMID 26047794
- Magagnin S et al. (1993) Expression cloning of human and rat renal cortex Na/Pi cotransport. Proc Natl Acad Sci U S A. PMID 8327470
- Vukotic M et al. (2012) Rcf1 mediates cytochrome oxidase assembly and respirasome formation, revealing heterogeneity of the enzyme complex. Cell Metab. PMID 22342701
- Osorio FG et al. (2016) Loss of the proteostasis factor AIRAPL causes myeloid transformation by deregulating IGF-1 signaling. Nat Med. PMID 26692333
- Behnen M et al. (2009) Testis-expressed profilins 3 and 4 show distinct functional characteristics and localize in the acroplaxome-manchette complex in spermatids. BMC Cell Biol. PMID 19419568
- Mueller B et al. (2008) SEL1L nucleates a protein complex required for dislocation of misfolded glycoproteins. Proc Natl Acad Sci U S A. PMID 18711132
- Qiao Q et al. (2011) The structure of NSD1 reveals an autoregulatory mechanism underlying histone H3K36 methylation. J Biol Chem. PMID 21196496
- Gainetdinov RR et al. (2003) Dopaminergic supersensitivity in G protein-coupled receptor kinase 6-deficient mice. Neuron. PMID 12718862
- Olzmann JA et al. (2013) Spatial regulation of UBXD8 and p97/VCP controls ATGL-mediated lipid droplet turnover. Proc Natl Acad Sci U S A. PMID 23297223
- Takashima K et al. (2023) NOP16 is a histone mimetic that regulates Histone H3K27 methylation and gene repression. bioRxiv. PMID 37397991